Organism: Eucalyptus grandis
Source: MapMan bin assignment (PLAZA 5.0)

Genes assigned to this bin (3):
- LOC104419316 (paired amphipathic helix protein Sin3-like 2)
- LOC104422578 (paired amphipathic helix protein Sin3-like 2)
- LOC104433574 (paired amphipathic helix protein Sin3-like 3)

MapMan bin: Chromatin organisation > post-translational histone modification > histone deacetylation > HD1 histone deacetylase family > class-I histone deacetylase activities > SNL-HDA19 histone deacetylase complex > key scaffold component SNL
Identifier: 12.3.2.1.1.2.2
Parent bin: Chromatin organisation > post-translational histone modification > histone deacetylation > HD1 histone deacetylase family > class-I histone deacetylase activities > SNL-HDA19 histone deacetylase complex
